Urea degradation in Thiosulfatimonas sediminis

Class: Nitrogen metabolism. Proteins placed by automatic annotation (unreviewed entries).

Sub-pathway: CO(2) and NH(3) from urea (urease route)
Step 1 of 1: urease (EC 3.5.1.5). Genes: ureC (THMIRHAS_05550, A0A6F8PSS0), ureB (THMIRHAS_05540, A0A6F8PSS7), ureA (THMIRHAS_05530, A0A6F8PT67)
  urea + 2 H2O + H(+) = hydrogencarbonate + 2 NH4(+) [RHEA:20557]
